# Cobalamin transport and metabolism - Luteibacter flocculans
KEGG pathway lfl04980
Organism: Luteibacter flocculans (Prokaryotes > Bacteria > other Gammaproteobacteria > Luteibacter)
Projected from a reference pathway through KEGG orthologs, so not all of it need apply to this organism.
Class: Organismal Systems > Digestive system

Interactions and regulation (reference wiring, genes placed by orthology)
* Key: -> activation, -| inhibition, => induced expression, =| repressed expression, --- binding, -+- dissociation, ..> indirect effect, -/- lost interaction, ... state change.
* IM816_15180 [MMAB] -> Cob(II)alamin (binding/association)

Genes
* IM816_15180: cob(I)yrinic acid a,c-diamide adenosyltransferase [K00798; EC 2.5.1.17]
* IM816_12640: homocysteine S-methyltransferase family protein [K00548; EC 2.1.1.13]
* metH (IM816_12645): methionine synthase [K00548; EC 2.1.1.13]
